Peptidyl-diphthamide biosynthesis in Testicularia cyperi

Class: Protein modification. Proteins placed by automatic annotation (unreviewed entries).

Member: 2-(3-amino-3-carboxypropyl)histidine synthase (EC 2.5.1.108). Genes: BCV70DRAFT_200557 (A0A317XQK9)
  L-histidyl-[translation elongation factor 2] + S-adenosyl-L-methionine = 2-[(3S)-amino-3-carboxypropyl]-L-histidyl-[translation elongation factor 2] + S-methyl-5'-thioadenosine + H(+) [RHEA:36783]
Member: diphthine methyl ester synthase (EC 2.1.1.314). Genes: BCV70DRAFT_200181 (A0A317XQ42)
  2-[(3S)-amino-3-carboxypropyl]-L-histidyl-[translation elongation factor 2] + 4 S-adenosyl-L-methionine = diphthine methyl ester-[translation elongation factor 2] + 4 S-adenosyl-L-homocysteine + 3 H(+) [RHEA:42652]
Member. Genes: BCV70DRAFT_213072 (A0A317XLT6)
  [3Fe-4S](1+)-[protein] + Fe(2+)-[Dph3] = [3Fe-4S](0)-[protein] + Fe(3+)-[Dph3] [RHEA:71235]
  2 [3Fe-4S](0)-[protein] + 2 Fe(2+)-[Dph3] + NADH = 2 [4Fe-4S](1+)-[protein] + 2 [Dph3] + NAD(+) + H(+) [RHEA:71239]
Other members. Genes: BCV70DRAFT_227108 (A0A317XRA3)
